# Degradation of flavonoids - Thermococcus radiotolerans
KEGG pathway trl00946
Organism: Thermococcus radiotolerans (Prokaryotes > Archaea > Methanobacteriota > Thermococcus)
Genes are placed on KEGG's reference pathway by orthology. The organism may not use every step.
Class: Metabolism > Biosynthesis of other secondary metabolites

Reactions
Daidzin => Daidzein. Daidzin + H2O <=> Daidzein + beta-D-Glucose (R13051, EC 3.2.1.21). Catalysed by beta-glucosidase: A3L10_06805.
Genistin => Genistein. Genistin + H2O <=> Genistein + beta-D-Glucose (R13052, EC 3.2.1.21). Catalysed by beta-glucosidase: A3L10_06805.
Isoquercitrin => Quercetin. Isoquercitrin + H2O <=> Quercetin + beta-D-Glucose (R13065, EC 3.2.1.21). Catalysed by beta-glucosidase: A3L10_06805.
Naringenin 7-O-beta-D-glucoside => Naringenin. Naringenin 7-O-beta-D-glucoside + H2O <=> Naringenin + beta-D-Glucose (R13081, EC 3.2.1.21). Catalysed by beta-glucosidase: A3L10_06805.
